Protein processing in endoplasmic reticulum - Tarenaya hassleriana (spider flower)
KEGG pathway thj04141
Organism: Tarenaya hassleriana (spider flower) (Eukaryotes > Plants > Eudicots > Caper family)
Projected from a reference pathway through KEGG orthologs, so not all of it need apply to this organism.
Class: Genetic Information Processing > Folding, sorting and degradation

[Interactions and regulation (reference wiring, genes placed by orthology)]
- 104802411 [SEC13] group (104802411 [SEC13], 104821058 [SEC13], 104822379 [SEC13], 104801971 [SEC31], 104823030 [SEC31]) binds 104807736 [SEC23] group (104807736 [SEC23], 104808675 [SEC23], 104800952 [SEC23], 104804778 [SEC23], 104801100 [SEC23], 104800200 [SEC24], 104802675 [SEC24], 104810187 [SEC24], 104801866 [SEC24], 104818954 [SEC24]) and 104802197 [SAR1] group (104802197 [SAR1], 104802702 [SAR1], 104808008 [SAR1], 104801303 [SAR1], 104827090 [SAR1], 104820680 [SAR1], 104816883 [SAR1]).
- 104805068 [PREB]/104800563 [PREB]/104824538 [PREB] activates 104802197 [SAR1] group.
- 104812866 [ERO1L]/104812282 [ERO1L] activates 104800203 [PDIA1] group (104800203 [PDIA1], 104799502 [PDIA1], 104809983 [PDIA1], 104816334 [PDIA1], 104824238 [PDIA1], 104813150 [PDIA1], 104817984 [PDIA1], 104813667 [PDIA1], 104802194 [PDIA6], 104801013 [PDIA6], 104817468 [PDIA6], 104826128 [PDIA6]).
- 104809492 [BCAP31] group (104809492 [BCAP31], 104822496 [BCAP31], 104820464 [BCAP31], 104818690 [BCAP31], 104818967 [BCAP31], 104817861 [BCAP31]) binds the complex of 104807786 [SSR1] group (104807786 [SSR1], 104804099 [SSR1], 104824775 [SSR1], 104825648 [SSR2], 104822420 [SSR2], 104821124 [SSR2]) + 104803512 [SEC61A] group (104803512 [SEC61A], 104820610 [SEC61A], 104812313 [SEC61A], 104814263 [SEC61A], 104799494 [SEC61B], 104802473 [SEC61B], 104817213 [SEC61B], 104798945 [SEC61G], 104811586 [SEC61G], 104825019 [SEC61G], 104818183 [SEC61G]).
- 104826121 [UBXN1_4] group (104826121 [UBXN1_4], 104803562 [UBXN1_4], 104801025 [UBXN1_4], 104805081 [UBXN6], 104806317 [NSFL1C], 104802544 [NSFL1C], 104813423 [NSFL1C], 104826137 [NSFL1C]) binds 104816345 [VCP] group (104816345 [VCP], 104823479 [VCP], 104823234 [VCP], 104826910 [VCP]).
- 104817536 [NPLOC4]/104820469 [NPLOC4] binds 104816345 [VCP] group and 104800675 [UFD1]/104804111 [UFD1]/104824790 [UFD1].

[Genes]
- 104803512: preprotein translocase subunit SCY1, chloroplastic [K10956]
- 104820610: protein transport protein Sec61 subunit alpha-like [K10956]
- 104812313: protein transport protein Sec61 subunit alpha [K10956]
- 104814263: protein transport protein Sec61 subunit alpha-like [K10956]
- 104799494: uncharacterized protein LOC104799494 [K09481]
- 104802473: protein transport protein Sec61 subunit beta [K09481]
- 104817213: protein transport protein Sec61 subunit beta [K09481]
- 104798945: protein transport protein Sec61 subunit gamma-3 [K07342]
- 104811586: protein transport protein Sec61 subunit gamma [K07342]
- 104825019: protein transport protein Sec61 subunit gamma [K07342]
- 104818183: protein transport protein Sec61 subunit gamma-3 [K07342]
- 104799106: uncharacterized protein LOC104799106 [K12275]
- 104816878: uncharacterized protein LOC104816878 [K12275]
- 104824616: uncharacterized protein LOC104824616 [K12275]
- 104811944: dnaJ protein ERDJ2A [K09540]
- 104813744: dolichyl-diphosphooligosaccharide--protein glycosyltransferase subunit 1A-like [K12666]
- 104811998: dolichyl-diphosphooligosaccharide--protein glycosyltransferase subunit 1A [K12666]
- 104824227: dolichyl-diphosphooligosaccharide--protein glycosyltransferase subunit 1B-like [K12666]
- 104825232: dolichyl-diphosphooligosaccharide--protein glycosyltransferase subunit 1B-like [K12666]
- 104806254: dolichyl-diphosphooligosaccharide--protein glycosyltransferase subunit 2-like [K12667]
- 104812416: dolichyl-diphosphooligosaccharide--protein glycosyltransferase subunit 2 [K12667]
- 104798491: dolichyl-diphosphooligosaccharide--protein glycosyltransferase subunit DAD1 [K12668]
- 104814414: dolichyl-diphosphooligosaccharide--protein glycosyltransferase subunit DAD1 [K12668]
- 104819216: dolichyl-diphosphooligosaccharide--protein glycosyltransferase 48 kDa subunit [K12670]
- 104826869: dolichyl-diphosphooligosaccharide--protein glycosyltransferase 48 kDa subunit [K12670]
- 104816087: dolichyl-diphosphooligosaccharide--protein glycosyltransferase subunit STT3B [K07151; EC 2.4.99.18]
- 104799059: dolichyl-diphosphooligosaccharide--protein glycosyltransferase subunit STT3A-like [K07151; EC 2.4.99.18]
- 104806772: dolichyl-diphosphooligosaccharide--protein glycosyltransferase subunit STT3B-like [K07151; EC 2.4.99.18]
- 104811086: dolichyl-diphosphooligosaccharide--protein glycosyltransferase subunit STT3A [K07151; EC 2.4.99.18]
- 104809515: probable dolichyl-diphosphooligosaccharide--protein glycosyltransferase subunit 3B [K19478]
- 104823520: probable dolichyl-diphosphooligosaccharide--protein glycosyltransferase subunit 3B [K19478]
- 104820012: oligosaccharyltransferase complex subunit ostc-like isoform X1 [K26501]
- 104820022: transmembrane protein 258 [K26502]
- 104814622: transmembrane protein 258-like [K26502]
- 104807884: mannosyl-oligosaccharide glucosidase GCS1 [K01228; EC 3.2.1.106]
- 104814475: heat shock 70 kDa protein 17-like [K09486]
- 104815497: heat shock 70 kDa protein 17 [K09486]
- 104823727: LOW QUALITY PROTEIN: probable mediator of RNA polymerase II transcription subunit 37b [K09490; EC 5.6.1.10]
- 104817513: luminal-binding protein 4 [K09490; EC 5.6.1.10]
- 104802195: dnaJ protein ERDJ3B-like [K09517]
- 104817464: dnaJ protein ERDJ3B [K09517]
- 104816331: dnaJ protein P58IPK homolog [K09523]
- 104805222: heat shock protein 90-5, chloroplastic isoform X1 [K09487]
- 104819040: heat shock protein 90-6, mitochondrial-like isoform X1 [K09487]
- 104813226: endoplasmin homolog [K09487]
- 104824049: heat shock protein 90-5, chloroplastic [K09487]
- 104800181: probable glucan 1,3-alpha-glucosidase [K05546; EC 3.2.1.207]
- 104818415: probable glucan 1,3-alpha-glucosidase [K05546; EC 3.2.1.207]
- 104813476: glucosidase 2 subunit beta [K08288]
- 104811714: glucosidase 2 subunit beta-like [K08288]
- 104801740: calnexin homolog 1-like [K08054]
- 104825044: calnexin homolog 1-like [K08054]
- 104811551: calnexin homolog 1-like [K08054]
- 104818289: calnexin homolog 1-like [K08054]
- 104801510: calreticulin-3 [K08057]
- 104816983: calreticulin-3 isoform X1 [K08057]
- 104820667: calreticulin-1 [K08057]
- 104816886: calreticulin [K08057]
- 104823722: calreticulin-1-like [K08057]
- 104816866: mannosyl-oligosaccharide 1,2-alpha-mannosidase MNS1 [K01230; EC 3.2.1.113]
- 104821600: mannosyl-oligosaccharide 1,2-alpha-mannosidase MNS1 [K01230; EC 3.2.1.113]
- 104812670: mannosyl-oligosaccharide 1,2-alpha-mannosidase MNS3 [K23741; EC 3.2.1.209]
- 104805068: SEC12-like protein 2 [K14003]
- 104800563: SEC12-like protein 1 [K14003]
- 104824538: LOW QUALITY PROTEIN: SEC12-like protein 1 [K14003]
- 104802197: GTP-binding protein SAR1A-like [K07953; EC 3.6.5.-]
- 104802702: GTP-binding protein SAR1B-like [K07953; EC 3.6.5.-]
- 104808008: GTP-binding protein SAR1B-like [K07953; EC 3.6.5.-]
- 104801303: GTP-binding protein SAR1A [K07953; EC 3.6.5.-]
- 104827090: GTP-binding protein SAR1B-like [K07953; EC 3.6.5.-]
- 104820680: GTP-binding protein SAR1B-like [K07953; EC 3.6.5.-]
- 104816883: GTP-binding protein SAR1B [K07953; EC 3.6.5.-]
- 104802411: protein transport protein SEC13 homolog B-like [K14004]
- 104821058: protein transport protein SEC13 homolog B [K14004]
- 104822379: protein transport protein SEC13 homolog B-like [K14004]
- 104801971: protein transport protein SEC31 homolog B-like isoform X1 [K14005]
- 104823030: protein transport protein SEC31 homolog B-like isoform X1 [K14005]
- 104807736: protein transport protein SEC23 [K14006]
- 104808675: protein transport protein SEC23-like isoform X1 [K14006]
- 104800952: protein transport protein SEC23 [K14006]
- 104804778: protein transport protein SEC23-like isoform X1 [K14006]
- 104801100: protein transport protein sec23-1 [K14006]
- 104800200: protein transport protein Sec24-like At4g32640 isoform X1 [K14007]
- 104802675: protein transport protein Sec24-like At3g07100 [K14007]
- 104810187: protein transport protein Sec24-like At4g32640 [K14007]
- 104801866: protein transport protein Sec24-like At4g32640 [K14007]
- 104818954: protein transport protein Sec24-like At3g07100 [K14007]
- 104801984: UDP-glucose:glycoprotein glucosyltransferase isoform X1 [K11718; EC 2.4.1.-]
- 104808302: alpha-mannosidase I MNS5 isoform X2 [K10084]
- 104815980: alpha-mannosidase I MNS4 isoform X1 [K10085]
- 104800203: protein disulfide isomerase-like 1-1 [K09580; EC 5.3.4.1]
- 104799502: protein disulfide isomerase-like 1-4 [K09580; EC 5.3.4.1]
- 104809983: protein disulfide isomerase-like 1-3 [K09580; EC 5.3.4.1]
- 104816334: protein disulfide-isomerase 5-2 [K09580; EC 5.3.4.1]
- 104824238: protein disulfide isomerase-like 1-3 [K09580; EC 5.3.4.1]
- 104813150: protein disulfide-isomerase-like [K09580; EC 5.3.4.1]
- 104817984: protein disulfide isomerase-like 1-6 [K09580; EC 5.3.4.1]
- 104813667: protein disulfide isomerase-like 1-1 [K09580; EC 5.3.4.1]
- 104802194: protein disulfide-isomerase like 2-1-like [K09584; EC 5.3.4.1]
- 104801013: protein disulfide-isomerase 2-3-like [K09584; EC 5.3.4.1]
- 104817468: protein disulfide-isomerase like 2-1 [K09584; EC 5.3.4.1]
- 104826128: protein disulfide-isomerase like 2-2-like [K09584; EC 5.3.4.1]
- 104812866: endoplasmic reticulum oxidoreductin-2 [K10950; EC 1.8.4.-]
- 104812282: endoplasmic reticulum oxidoreductin-1 [K10950; EC 1.8.4.-]
- 104808948: protein OS-9 homolog [K10088]
- 104815290: protein OS-9 homolog [K10088]
- 104807786: translocon-associated protein subunit alpha [K13249]
- 104804099: translocon-associated protein subunit alpha-like [K13249]
- 104824775: translocon-associated protein subunit alpha-like [K13249]
- 104825648: translocon-associated protein subunit beta-like [K13250]
- 104822420: uncharacterized protein LOC104822420 [K13250]
- 104821124: uncharacterized protein LOC104821124 [K13250]
- 104809492: uncharacterized protein LOC104809492 [K14009]
- 104822496: B-cell receptor-associated protein 31 [K14009]
- 104820464: B-cell receptor-associated protein 31 [K14009]
- 104818690: uncharacterized protein LOC104818690 [K14009]
- 104818967: LOW QUALITY PROTEIN: B-cell receptor-associated protein 31 [K14009]
- 104817861: uncharacterized protein LOC104817861 [K14009]
- 104812964: derlin-2.2-like [K13989]
- 104813017: derlin-2.2 [K13989]
- 104814589: derlin-1 [K13989]
- 104826121: caldesmon-like [K24348]
- 104803562: plant UBX domain-containing protein 11 isoform X1 [K24348]
- 104801025: vicilin-like seed storage protein At2g18540 [K24348]
- 104805081: plant UBX domain-containing protein 2 isoform X1 [K14011]
- 104806317: plant UBX domain-containing protein 4-like [K14012]
- 104802544: plant UBX domain-containing protein 5 [K14012]
- 104813423: plant UBX domain-containing protein 4-like [K14012]
- 104826137: plant UBX domain-containing protein 5-like isoform X1 [K14012]
- 104816345: cell division control protein 48 homolog E-like [K13525]
- 104823479: cell division cycle protein 48 homolog [K13525]
- 104823234: cell division control protein 48 homolog E [K13525]
- 104826910: cell division control protein 48 homolog E [K13525]
- 104817536: NPL4-like protein 1 [K14015]
- 104820469: NPL4-like protein 1 [K14015]
- 104800675: ubiquitin fusion degradation protein 1 homolog isoform X1 [K14016]
- 104804111: ubiquitin fusion degradation protein 1 homolog [K14016]
- 104824790: ubiquitin fusion degradation protein 1 homolog [K14016]
- 104806718: heat shock 70 kDa protein 6, chloroplastic [K03283]
- 104799347: heat shock cognate 70 kDa protein 2 [K03283]
- 104809899: probable mediator of RNA polymerase II transcription subunit 37c [K03283]
- 104809030: heat shock 70 kDa protein 6, chloroplastic-like [K03283]
- 104824753: heat shock cognate 70 kDa protein 2-like [K03283]
- 104823256: probable mediator of RNA polymerase II transcription subunit 37e [K03283]
- 104827009: probable mediator of RNA polymerase II transcription subunit 37e [K03283]
- 104812420: LOW QUALITY PROTEIN: heat shock 70 kDa protein 5 [K03283]
- 104827323: probable mediator of RNA polymerase II transcription subunit 37c [K03283]
- 104810939: chaperone protein dnaJ 3 [K09503]
- 104800503: dnaJ protein homolog ANJ1-like [K09503]
- 104799737: chaperone protein dnaJ 3-like [K09503]
- 104816976: dnaJ protein homolog [K09503]
- 104802691: chaperone protein dnaJ 49 isoform X1 [K09518]
- 104808996: chaperone protein dnaJ 49-like [K09518]
- 104827421: chaperone protein dnaJ 49-like [K09518]
- 104827339: chaperone protein dnaJ 49-like [K09518]
- 104815262: chaperone protein dnaJ 49 [K09518]
- 104813457: heat shock protein 90-2-like [K04079]
- 104811683: heat shock protein 90-2-like [K04079]
- 104811955: heat shock protein 83 [K04079]
- 104817717: heat shock protein 90-2-like [K04079]
- 104822721: heat shock protein 90-2 [K04079]
- 104806556: uncharacterized protein LOC104806556 [K09562]
- 104816257: hsp70 nucleotide exchange factor fes1-like [K09562]
- 104823413: uncharacterized protein LOC104823413 [K09562]
- 104823032: hsp70 nucleotide exchange factor FES1 [K09562]
- 104800709: 17.6 kDa class I heat shock protein 2 [K13993]
- 104799456: 17.6 kDa class I heat shock protein 3-like [K13993]
- 104808280: 23.6 kDa heat shock protein, mitochondrial [K13993]
- 104806297: 15.4 kDa class V heat shock protein [K13993]
- 104806613: 22.0 kDa class IV heat shock protein-like [K13993]
- 104799154: 17.6 kDa class II heat shock protein-like [K13993]
- 104805626: 15.7 kDa heat shock protein, peroxisomal [K13993]
- 104807007: LOW QUALITY PROTEIN: 22.0 kDa heat shock protein-like [K13993]
- 104815797: 17.6 kDa class I heat shock protein 2-like [K13993]
- 104815608: 17.4 kDa class III heat shock protein [K13993]
- 104826303: 17.6 kDa class I heat shock protein 2-like isoform X1 [K13993]
- 104811889: small heat shock protein, chloroplastic [K13993]
- 104816570: 17.8 kDa class I heat shock protein-like [K13993]
- 104818026: 26.5 kDa heat shock protein, mitochondrial [K13993]
- 104815681: 22.0 kDa heat shock protein [K13993]
- 109117237: class I heat shock protein-like [K13993]
- 104812801: 14.7 kDa heat shock protein [K13993]
- 104816937: ubiquitin thioesterase OTU1 [K13719; EC 3.1.2.-]
- 104798811: phospholipase A-2-activating protein [K14018]
- 104803002: ubiquitin receptor RAD23c-like [K10839]
- 104808161: ubiquitin receptor RAD23b [K10839]
- 104823864: ubiquitin receptor RAD23d isoform X1 [K10839]
- 104820952: ubiquitin receptor RAD23c-like [K10839]
- 104822643: ubiquitin receptor RAD23d-like isoform X1 [K10839]
- 104807401: ubiquitin domain-containing protein DSK2b-like isoform X1 [K04523]
- 104819688: ubiquitin domain-containing protein DSK2b-like isoform X1 [K04523]
- 104819722: ubiquitin domain-containing protein DSK2a-like [K04523]
- 104818635: peptide-N(4)-(N-acetyl-beta- glucosaminyl)asparagine amidase [K01456; EC 3.5.1.52]
- 104823389: ataxin-3 homolog [K11863; EC 3.4.22.-]
- 104822346: probable ubiquitin conjugation factor E4 [K10597; EC 2.3.2.27]
- 104810120: eukaryotic translation initiation factor 2 subunit alpha homolog [K03237]
- 104804980: subtilisin-like protease SBT6.1 isoform X1 [K08653; EC 3.4.21.112]
- 104806234: membrane-bound transcription factor site-2 protease homolog isoform X1 [K07765; EC 3.4.24.85]
- 104819713: serine/threonine-protein kinase/endoribonuclease IRE1a [K08852; EC 2.7.11.1, 3.1.26.-]
- 104807837: probable E3 ubiquitin ligase SUD1 [K10661; EC 2.3.2.27]
- 104827264: probable E3 ubiquitin ligase SUD1 isoform X3 [K10661; EC 2.3.2.27]
- 104820301: ubiquitin-conjugating enzyme E2 32 [K10578; EC 2.3.2.23]
- 104813967: ubiquitin-conjugating enzyme E2 34 [K04554; EC 2.3.2.23]
- 104812276: ubiquitin-conjugating enzyme E2 34-like [K04554; EC 2.3.2.23]
- 104799447: ubiquitin-conjugating enzyme E2 7-like [K10575; EC 2.3.2.23]
- 104810789: ubiquitin-conjugating enzyme E2 7 [K10575; EC 2.3.2.23]
- 104810022: ubiquitin-conjugating enzyme E2 14 isoform X1 [K10575; EC 2.3.2.23]
- 104814875: ubiquitin-conjugating enzyme E2 7-like [K10575; EC 2.3.2.23]
- 104823803: ERAD-associated E3 ubiquitin-protein ligase HRD1B-like isoform X1 [K10601; EC 2.3.2.27]
- 104821768: ERAD-associated E3 ubiquitin-protein ligase HRD1B-like [K10601; EC 2.3.2.27]
- 104826031: E3 ubiquitin-protein ligase RMA1-like isoform X1 [K10666; EC 2.3.2.27]
- 104815958: E3 ubiquitin-protein ligase RMA1-like [K10666; EC 2.3.2.27]
- 104802629: uncharacterized protein LOC104802629 [K10666; EC 2.3.2.27]
- 104799924: E3 ubiquitin-protein ligase RMA3 [K10666; EC 2.3.2.27]
- 104807559: E3 ubiquitin-protein ligase RNF185-like [K10666; EC 2.3.2.27]
- 104809055: E3 ubiquitin-protein ligase RNF185 [K10666; EC 2.3.2.27]
- 104813927: ERAD-associated E3 ubiquitin-protein ligase component HRD3A-like [K14026]
- 104812170: LOW QUALITY PROTEIN: ERAD-associated E3 ubiquitin-protein ligase component HRD3A [K14026]
- 104808282: E3 ubiquitin protein ligase RIN2 [K10636; EC 2.3.2.36]
- 104825064: E3 ubiquitin protein ligase RIN2-like [K10636; EC 2.3.2.36]
- 104802655: E3 ubiquitin-protein ligase CHIP isoform X1 [K09561; EC 2.3.2.27]
- 104818989: E3 ubiquitin-protein ligase CHIP-like isoform X1 [K09561; EC 2.3.2.27]
- 104801388: ubiquitin-conjugating enzyme E2-17 kDa [K06689; EC 2.3.2.23]
- 104823327: ubiquitin-conjugating enzyme E2 11-like [K06689; EC 2.3.2.23]
- 104811697: ubiquitin-conjugating enzyme E2-17 kDa [K06689; EC 2.3.2.23]
- 104816160: ubiquitin-conjugating enzyme E2 11 [K06689; EC 2.3.2.23]
- 104800284: ubiquitin-conjugating enzyme E2-17 kDa-like isoform X1 [K06689; EC 2.3.2.23]
- 104800794: ubiquitin-conjugating enzyme E2-17 kDa-like [K06689; EC 2.3.2.23]
- 104809345: ubiquitin-conjugating enzyme E2-17 kDa [K06689; EC 2.3.2.23]
- 104825869: ubiquitin-conjugating enzyme E2-17 kDa-like [K06689; EC 2.3.2.23]
- 104813464: ubiquitin-conjugating enzyme E2-17 kDa-like [K06689; EC 2.3.2.23]
- 104817686: ubiquitin-conjugating enzyme E2-17 kDa-like [K06689; EC 2.3.2.23]
- 104823605: ubiquitin-conjugating enzyme E2-17 kDa [K06689; EC 2.3.2.23]
- 104827073: ubiquitin-conjugating enzyme E2 11-like [K06689; EC 2.3.2.23]
- 104819646: ubiquitin-conjugating enzyme E2 29 [K06689; EC 2.3.2.23]
- 104826261: ubiquitin-conjugating enzyme E2-17 kDa-like [K06689; EC 2.3.2.23]
- 104825130: ubiquitin-conjugating enzyme E2 10 [K06689; EC 2.3.2.23]
- 104814888: ubiquitin-conjugating enzyme E2 5A-like [K06689; EC 2.3.2.23]
- 104816288: ubiquitin-conjugating enzyme E2 11-like isoform X1 [K06689; EC 2.3.2.23]
- 104808880: RING-box protein 1b-like isoform X1 [K03868; EC 2.3.2.32]
- 104815338: RING-box protein 1a-like [K03868; EC 2.3.2.32]
- 104826593: RING-box protein 1a-like [K03868; EC 2.3.2.32]
- 104811002: RING-box protein 1a [K03868; EC 2.3.2.32]
- 104801259: cullin-1 [K03347]
- 104825978: cullin-1 [K03347]
- 104815935: cullin-1-like [K03347]
- 104808788: SKP1-like protein 14 [K03094]
- 104811431: SKP1-like protein 1A [K03094]
- 104813778: SKP1-like protein 1A [K03094]
- 104813223: SKP1-like protein 1B [K03094]
- 104813244: SKP1-like protein 17 [K03094]
- 104821581: SKP1-like protein 1B [K03094]
